Organism: Cucumis sativus L.
Source: MapMan bin assignment (PLAZA 5.0)

Genes assigned to this bin (3):
- CsaV3_3G028680
- CsaV3_4G029700
- CsaV3_2G011320

MapMan bin: Phytohormone action > ethylene > perception and signal transduction > signal modulator (ARGOS)
Identifier: 11.5.2.4
Parent bin: Phytohormone action > ethylene > perception and signal transduction
